Glycine biosynthesis in Tepidanaerobacter acetatoxydans Re1

Class: Amino-acid biosynthesis. Proteins placed by automatic annotation (unreviewed entries).

Sub-pathway: glycine from L-serine
Step 1 of 1: glycine hydroxymethyltransferase (EC 2.1.2.1). Genes: glyA (TEPIRE1_2273, F4LR98)
  (6R)-5,10-methylene-5,6,7,8-tetrahydrofolate + glycine + H2O = (6S)-5,6,7,8-tetrahydrofolate + L-serine [RHEA:15481]
